Organism: Certhia brachydactyla. Proteins placed by automatic annotation (unreviewed entries).

Other members. Genes: Papss1 (CERBRA_R08086, A0A7L1WA03)

Pathway: sulfate assimilation (sulfur metabolism) in Certhia brachydactyla.
